FMN biosynthesis in Aspergillus violaceofuscus CBS 115571

Class: Cofactor biosynthesis. Proteins placed by automatic annotation (unreviewed entries).

Sub-pathway: FMN from riboflavin (ATP route)
Step 1 of 1: riboflavin kinase (EC 2.7.1.26). Genes: BO99DRAFT_432311 (A0A2V5HD89)
  riboflavin + ATP = FMN + ADP + H(+) [RHEA:14357]
